MapMan bin: Vesicle trafficking > exocytic trafficking > Exocyst complex
Species: Saccharum spontaneum
Database: MapMan bin assignment (PLAZA 5.0)
Identifier: 22.5.1
Parent bin: Vesicle trafficking > exocytic trafficking
Child terms with annotated genes: Vesicle trafficking > exocytic trafficking > Exocyst complex > component EXO70 (61); Vesicle trafficking > exocytic trafficking > Exocyst complex > component SEC3 (6); Vesicle trafficking > exocytic trafficking > Exocyst complex > component SEC5 (5); Vesicle trafficking > exocytic trafficking > Exocyst complex > component SEC6 (4); Vesicle trafficking > exocytic trafficking > Exocyst complex > component SEC8 (7); Vesicle trafficking > exocytic trafficking > Exocyst complex > component SEC10 (2); Vesicle trafficking > exocytic trafficking > Exocyst complex > component SEC15 (6); Vesicle trafficking > exocytic trafficking > Exocyst complex > component EXO84 (15)

Vesicle trafficking > exocytic trafficking > Exocyst complex > component EXO70 (61):
Sspon.05G0018730-1P, Sspon.06G0032920-1D, Sspon.03G0003550-1A, Sspon.03G0000370-2P, Sspon.07G0018850-1A, Sspon.05G0013020-2B, Sspon.03G0045020-1D, Sspon.06G0002190-1A, Sspon.07G0018850-2C, Sspon.03G0003550-2C, Sspon.06G0002190-2D, Sspon.07G0020950-1A, Sspon.08G0002420-1A, Sspon.06G0029200-1C, Sspon.03G0000370-3D, Sspon.02G0037580-1B, Sspon.05G0013020-1A, Sspon.05G0000230-1A, Sspon.08G0017950-3D, Sspon.05G0038370-1D, Sspon.03G0005750-2D, Sspon.03G0005730-1A, Sspon.05G0018730-4P, Sspon.05G0013020-3C, Sspon.06G0002670-3C,
Sspon.08G0002420-2B, Sspon.05G0019010-1T, Sspon.03G0028090-2D, Sspon.03G0000840-1A, Sspon.04G0011870-3C, Sspon.02G0013960-3D, Sspon.06G0002670-1A, Sspon.05G0019010-4D, Sspon.03G0000370-1P, Sspon.06G0002670-2B, Sspon.07G0020950-2B, Sspon.05G0019010-1A, Sspon.03G0000840-3D, Sspon.04G0011870-1A, Sspon.05G0018730-1A, Sspon.03G0028090-1B, Sspon.03G0003550-2P, Sspon.03G0005730-1P, Sspon.03G0003550-1P, Sspon.06G0002670-4D, Sspon.03G0000370-1A, Sspon.02G0037580-2C, Sspon.05G0019010-2B, Sspon.03G0003550-3P, Sspon.03G0000840-2B,
Sspon.05G0018730-2P, Sspon.05G0018730-2C, Sspon.05G0018730-3P, Sspon.06G0029200-2D, Sspon.04G0011870-4D, Sspon.08G0002420-1P, Sspon.04G0011870-2B, Sspon.05G0018730-3D, Sspon.08G0017950-1B, Sspon.03G0003550-3D, Sspon.03G0000370-2C

Vesicle trafficking > exocytic trafficking > Exocyst complex > component SEC3 (6):
Sspon.01G0023660-1A, Sspon.01G0023660-2B, Sspon.01G0026400-1A, Sspon.01G0026400-2D, Sspon.05G0015860-1A, Sspon.05G0015860-2C

Vesicle trafficking > exocytic trafficking > Exocyst complex > component SEC5 (5):
- Sspon.05G0038190-1D
- Sspon.05G0011520-2B
- Sspon.05G0011520-3C
- Sspon.05G0011520-4D
- Sspon.05G0011520-1A

Vesicle trafficking > exocytic trafficking > Exocyst complex > component SEC6 (4):
Sspon.04G0003330-2D Sspon.04G0003340-1A Sspon.04G0035450-1D Sspon.04G0035460-1D

Vesicle trafficking > exocytic trafficking > Exocyst complex > component SEC8 (7):
- Sspon.02G0000190-1A
- Sspon.02G0000190-1P
- Sspon.02G0000190-2B
- Sspon.02G0000190-3D
- Sspon.02G0001440-1A
- Sspon.02G0033700-1B
- Sspon.02G0033700-2C

Vesicle trafficking > exocytic trafficking > Exocyst complex > component SEC10 (2):
Sspon.07G0033920-1C Sspon.07G0033920-2D

Vesicle trafficking > exocytic trafficking > Exocyst complex > component SEC15 (6):
- Sspon.01G0017900-1A
- Sspon.01G0040330-1B
- Sspon.01G0017900-2B
- Sspon.01G0040330-2D
- Sspon.03G0034060-1B
- Sspon.01G0017900-4D

Vesicle trafficking > exocytic trafficking > Exocyst complex > component EXO84 (15):
Sspon.02G0004890-3D, Sspon.06G0000160-1P, Sspon.01G0030480-3C, Sspon.06G0000160-1A, Sspon.01G0030480-4D, Sspon.01G0030480-3P, Sspon.02G0004890-2B, Sspon.01G0030480-4P, Sspon.02G0004890-1A, Sspon.02G0022710-1A, Sspon.01G0030480-2P, Sspon.02G0051450-1C, Sspon.01G0030480-1P, Sspon.06G0000160-3C, Sspon.01G0030480-1A
